One subsystem of EMBL GEMs Rhodobacter aestuarii DSM 19945, a genome-scale metabolic model of Rhodobacter aestuarii DSM 19945: 82 reactions and 74 genes.
The model file names no subsystems; reactions are grouped by the subsystem or pathway that their identifiers have in BiGG, VMH, KEGG or MetaCyc, so a group may be only a fragment of its pathway.

reaction | equation | compartment | EC | gene rule | PMID
Arabinose-5-phosphate isomerase | D-Ribulose 5-phosphate <-> D-Arabinose 5-phosphate | cytosol | 5.3.1.13 | WP_076486405.1 | -
N-acetylmuramate 6-phosphate hydrolase | N-acetylmuramate 6-phosphate + H2O -> N-Acetyl-D-glucosamine 6-phosphate + D-Lactate | cytosol | 4.2.1.126 | - | -
N-acetylglucosamine-6-phosphate deacetylase | N-Acetyl-D-glucosamine 6-phosphate + H2O -> Acetate + D-Glucosamine 6-phosphate | cytosol | 3.5.1.25 | WP_076484438.1 | -
Alcohol dehydrogenase (glycerol) | D-Glyceraldehyde + H+ + Nicotinamide adenine dinucleotide - reduced <-> Glycerol + Nicotinamide adenine dinucleotide | cytosol | 1.1.1.72 | WP_076483230.1 or WP_076485691.1 | -
Glycerol kinase | ATP + Glycerol -> ADP + Glycerol 3-phosphate + H+ | cytosol | 2.7.1.30 | WP_076485278.1 or WP_076486178.1 | -
Glycerol-3-phosphate dehydrogenase (NADP) | Glycerol 3-phosphate + Nicotinamide adenine dinucleotide phosphate <-> Dihydroxyacetone phosphate + H+ + Nicotinamide adenine dinucleotide phosphate - reduced | cytosol | 1.1.1.94 | WP_076484408.1 | -
Alcohol dehydrogenase (butanol) | Nicotinamide adenine dinucleotide + Butanol <-> Butanal + H+ + Nicotinamide adenine dinucleotide - reduced | cytosol | 1.1.1, 1.1.1.- | WP_076485691.1 or WP_076485816.1 | -
Aldehyde dehydrogenase (butanal, NAD) | Butanal + H2O + Nicotinamide adenine dinucleotide -> Butyrate (n-C4:0) + 2 H+ + Nicotinamide adenine dinucleotide - reduced | cytosol | - | WP_076483294.1 | -
Aldehyde dehydrogenase (phenylacetaldehyde, NAD) | H2O + Nicotinamide adenine dinucleotide + Phenylacetaldehyde <-> 2 H+ + Nicotinamide adenine dinucleotide - reduced + Phenylacetic acid | cytosol | 1.2.1.5 | WP_076486150.1 | -
Phenylacetate-CoA ligase | ATP + Coenzyme A + Phenylacetic acid -> AMP + Phenylacetyl-CoA + Diphosphate | cytosol | 6.2.1.30 | WP_076484471.1 | -
Aldehyde dehydrogenase (propanal, NADP) | H2O + Nicotinamide adenine dinucleotide phosphate + Propanal -> 2 H+ + Nicotinamide adenine dinucleotide phosphate - reduced + Propionate (n-C3:0) | cytosol | - | WP_076484792.1 | -
Acetate-CoA ligase (ADP-forming) | ATP + Coenzyme A + Propionate (n-C3:0) -> ADP + Phosphate + Propanoyl-CoA | cytosol | 6.2.1.13 | WP_076485733.1 | -
Pyruvate synthase | 2-Oxobutanoate + Coenzyme A + Ferredoxin (oxidized form 4:2) <-> CO2 + H+ + Propanoyl-CoA + Ferredoxin (reduced form 4:2) | cytosol | - | - | -
3-methyl-2-oxopentanoate dehydrogenase (ferredoxin) | (S)-3-Methyl-2-oxopentanoate + Coenzyme A + Ferredoxin (oxidized form 4:2) <-> CO2 + H+ + 2-Methylbutanoyl-CoA + Ferredoxin (reduced form 4:2) | cytosol | - | - | -
Phosphate acetyltransferase | Phosphate + Propanoyl-CoA -> Coenzyme A + Propanoyl phosphate | cytosol | 2.3.1.8 | - | -
Propionate kinase | ADP + Propanoyl phosphate <-> ATP + Propionate (n-C3:0) | cytosol | 2.7.2.15 | WP_076486067.1 or WP_076486285.1 or WP_083952299.1 | -
Allantoate amidohydrolase | Allantoate + 2 H+ + 2 H2O -> CO2 + 2 Ammonium + (-)-Ureidoglycolate | cytosol | 3.5.3.9 | WP_083951953.1 | -
Altronate hydrolase | D-Altronate -> 2-Dehydro-3-deoxy-D-gluconate + H2O | cytosol | 4.2.1.7 | WP_076485811.1 | -
2-dehydro-3-deoxygluconokinase | 2-Dehydro-3-deoxy-D-gluconate + ATP -> 2-Dehydro-3-deoxy-D-gluconate 6-phosphate + ADP + H+ | cytosol | 2.7.1.45 | WP_076485812.1 | -
L-fucose isomerase | D Arabinose <-> D-Ribulose | cytosol | 5.3.1.3 | WP_076484396.1 | -
3,5-cyclic-nucleotide phosphodiesterase | H2O + Cyclic diguanosine monophosphate -> H+ + 5-Phosphoguanylyl(3->5)guanosine | cytosol | - | WP_076483468.1 or WP_076483545.1 or WP_076484130.1 or WP_076484134.1 or WP_076484662.1 or WP_076485451.1 | -
Cytidine hydrolase | Cytidine + H2O -> Cytosine + D-Ribose | cytosol | 3.2.2.8 | WP_076484628.1 | -
Ribokinase | ATP + D-Ribose -> ADP + H+ + Alpha-D-Ribose 5-phosphate | cytosol | 2.7.1.15 | WP_076483609.1 or WP_076484398.1 | -
Phosphopentomutase | Alpha-D-Ribose 1-phosphate <-> Alpha-D-Ribose 5-phosphate | cytosol | 5.4.2, 5.4.2.2, 5.4.2.7 | WP_076483508.1 or WP_076485187.1 | -
Formyl-CoA Transferase | Formyl-CoA + Oxalate <-> Formate + Oxalyl-CoA | cytosol | 2.8.3.16 | WP_076485820.1 | -
Fructose-1-phosphate kinase | ATP + D-Fructose 1-phosphate -> ADP + D-Fructose 1,6-bisphosphate + H+ | cytosol | 2.7.1.56 | WP_076484966.1 | -
Glycerol-2-phosphate phosphatase | Glycerol 2-phosphate + H2O -> Glycerol + Phosphate | cytosol | 3.1.3.19 | WP_076485121.1 | -
Galactarate dehydratase | D-Galactarate -> 5-Dehydro-4-deoxy-D-glucarate + H2O | cytosol | 4.2.1.42 | WP_076485811.1 | -
5-dehydro-4-deoxyglucarate aldolase | 5-Dehydro-4-deoxy-D-glucarate -> 2-Hydroxy-3-oxopropanoate + Pyruvate | cytosol | 4.1.2.20 | - | -
Hydroxypyruvate isomerase | Hydroxypyruvate <-> 2-Hydroxy-3-oxopropanoate | cytosol | 5.3.1.22 | WP_076486388.1 | -
Tartronate semialdehyde reductase | 2-Hydroxy-3-oxopropanoate + H+ + Nicotinamide adenine dinucleotide - reduced <-> (R)-Glycerate + Nicotinamide adenine dinucleotide | cytosol | 1.1.1.60 | WP_076483472.1 or WP_083952239.1 | -
Glucuronate isomerase (D-glucuronate) | D-Glucuronate <-> D-Fructuronate | cytosol | 5.3.1.12 | WP_076485803.1 | -
Mannonate oxidoreductase | D-Mannonate + Nicotinamide adenine dinucleotide <-> D-Fructuronate + H+ + Nicotinamide adenine dinucleotide - reduced | cytosol | 1.1.1.57 | WP_083952280.1 | -
Glucuronate isomerase (D-galacturonate) | D-Galacturonate <-> D-Tagaturonate | cytosol | 5.3.1.12 | WP_076485803.1 | -
Tagaturonate reductase | D-Altronate + Nicotinamide adenine dinucleotide <-> H+ + Nicotinamide adenine dinucleotide - reduced + D-Tagaturonate | cytosol | 1.1.1.58 | - | -
Hydroxypyruvate reductase (NADH) | H+ + Hydroxypyruvate + Nicotinamide adenine dinucleotide - reduced -> (R)-Glycerate + Nicotinamide adenine dinucleotide | cytosol | 1.1.1.81 | WP_076484094.1 or WP_076484112.1 or WP_076484441.1 or WP_076485220.1 | -
Hydroxypyruvate reductase (NADPH) | H+ + Hydroxypyruvate + Nicotinamide adenine dinucleotide phosphate - reduced -> (R)-Glycerate + Nicotinamide adenine dinucleotide phosphate | cytosol | 1.1.1.81 | WP_076484094.1 or WP_076484112.1 | -
L-idonate 5-dehydrogenase | 5-Dehydro-D-gluconate + H+ + Nicotinamide adenine dinucleotide - reduced <-> L-Idonate + Nicotinamide adenine dinucleotide | cytosol | 1.1.1.366 | WP_076483111.1 | -
L-indonate 5-dehydrogenase (NADP) | 5-Dehydro-D-gluconate + H+ + Nicotinamide adenine dinucleotide phosphate - reduced -> L-Idonate + Nicotinamide adenine dinucleotide phosphate | cytosol | 1.1.1.264 | WP_076483111.1 | -
Ketoinositol reductase | Myo-Inositol + Nicotinamide adenine dinucleotide phosphate <-> H+ + Nicotinamide adenine dinucleotide phosphate - reduced + 2-Inosose | cytosol | - | WP_076485834.1 | -
Lactaldehyde dehydrogenase | H2O + L-Lactaldehyde + Nicotinamide adenine dinucleotide -> 2 H+ + L-Lactate + Nicotinamide adenine dinucleotide - reduced | cytosol | 1.2.1.22 | WP_076483230.1 or WP_076483294.1 or WP_076484792.1 or WP_076485690.1 or WP_076485816.1 | -
Lacaldehyde reductase (S-propane-1,2-diol forming) | H+ + L-Lactaldehyde + Nicotinamide adenine dinucleotide - reduced <-> (S)-Propane-1,2-diol + Nicotinamide adenine dinucleotide | cytosol | 1.1.1.77 | WP_076483294.1 | -
2-methylcitrate dehydratase | 2-Methylcitrate -> Cis-2-Methylaconitate + H2O | cytosol | 4.2.1.79 | - | -
2-methylisocitrate dehydratase | Cis-2-Methylaconitate + H2O <-> Methylisocitrate | cytosol | 4.2.1.99 | WP_076484640.1 | -
Maltodextrin glucosidase (maltoheptaose) | H2O + Maltoheptaose -> D-Glucose + Maltohexaose | cytosol | 3.2.1.20 | WP_076483611.1 | -
Xylose isomerase | D-Glucose <-> D-Fructose | cytosol | 5.3.1.5 | WP_076484365.1 | -
Hexokinase (D-fructose:ATP) | ATP + D-Fructose -> ADP + D-Fructose 6-phosphate + H+ | cytosol | 2.7.1.4 | WP_076484077.1 | -
Maltodextrin glucosidase (maltohexaose) | H2O + Maltohexaose -> D-Glucose + Maltopentaose | cytosol | 3.2.1.20 | WP_076483611.1 | -
Maltodextrin glucosidase (maltopentaose) | H2O + Maltopentaose -> D-Glucose + Maltotetraose | cytosol | 3.2.1.74 | WP_076483611.1 | -
Maltodextrin glucosidase (maltotetraose) | H2O + Maltotetraose -> D-Glucose + Maltotriose | cytosol | - | WP_076483611.1 | -
Maltodextrin glucosidase (maltotriose) | H2O + Maltotriose -> D-Glucose + Maltose | cytosol | 3.2.1.20 | WP_076483611.1 | -
Maltodextrin phosphorylase (maltopentaose) | Maltopentaose + Phosphate <-> D-Glucose 1-phosphate + Maltotetraose | cytosol | 2.4.1.1 | WP_076483610.1 | -
Maltodextrin phosphorylase (maltohexaose) | Maltohexaose + Phosphate <-> D-Glucose 1-phosphate + Maltopentaose | cytosol | 2.4.1.1 | WP_076483610.1 | -
Maltodextrin phosphorylase (maltoheptaose) | Maltoheptaose + Phosphate <-> D-Glucose 1-phosphate + Maltohexaose | cytosol | 2.4.1.1 | WP_076483610.1 | -
Methylmalonyl-CoA mutase | Succinyl-CoA -> (S)-Methylmalonyl-CoA | cytosol | - | WP_076483249.1 | -
Methylmalonyl-CoA decarboxylase | H+ + (S)-Methylmalonyl-CoA -> CO2 + Propanoyl-CoA | cytosol | 4.1.1.9 | - | -
Methylmalonyl-CoA epimerase | (R)-Methylmalonyl-CoA <-> (S)-Methylmalonyl-CoA | cytosol | 5.1.99.1 | WP_076485232.1 | -
Methylmalonyl-CoA mutase | Succinyl-CoA -> (R)-Methylmalonyl-CoA | cytosol | 5.4.99.2 | WP_076483249.1 | -
D-mannonate hydrolyase | D-Mannonate -> 2-Dehydro-3-deoxy-D-gluconate + H2O | cytosol | 4.2.1.8 | WP_076483106.1 or WP_076485810.1 | -
2-Oxobutanoate formate lyase | 2-Oxobutanoate + Coenzyme A -> Formate + Propanoyl-CoA | cytosol | 2.3.1.54 | WP_083952128.1 or (WP_076484964.1 and WP_083952128.1) or (WP_076486052.1 and WP_076486064.1) | -
Phosphoglycolate phosphatase | 2-Phosphoglycolate + H2O -> Glycolate + Phosphate | cytosol | 3.1.3.18 | WP_076483496.1 or WP_076484852.1 | -
Glycolate oxidase | Glycolate + Ubiquinone-8 -> Glyoxylate + Ubiquinol-8 | cytosol | - | (WP_076484913.1 and WP_076484914.1) or (WP_076484912.1 and WP_076484913.1 and WP_076484914.1) | -
Glycolate oxidase | Glycolate + Menaquinone 8 -> Glyoxylate + Menaquinol 8 | cytosol | - | (WP_076484913.1 and WP_076484914.1) or (WP_076484912.1 and WP_076484913.1 and WP_076484914.1) | -
Glycolate oxidase | 2-Demethylmenaquinone 8 + Glycolate -> 2-Demethylmenaquinol 8 + Glyoxylate | cytosol | - | (WP_076484913.1 and WP_076484914.1) or (WP_076484912.1 and WP_076484913.1 and WP_076484914.1) | -
Phosphomannomutase | D-Mannose 1-phosphate <-> D-Mannose 6-phosphate | cytosol | 5.4.2.8 | WP_076484721.1 | -
Phosphopentomutase 2 (deoxyribose) | 2-Deoxy-D-ribose 1-phosphate <-> 2-Deoxy-D-ribose 5-phosphate | cytosol | 5.4.2.7 | WP_076485187.1 | -
Deoxyribose-phosphate aldolase | 2-Deoxy-D-ribose 5-phosphate -> Acetaldehyde + Glyceraldehyde 3-phosphate | cytosol | 4.1.2.4 | WP_076485244.1 | -
Aldehyde dehydrogenase (acetaldehyde, NAD) | Acetaldehyde + H2O + Nicotinamide adenine dinucleotide -> Acetate + 2 H+ + Nicotinamide adenine dinucleotide - reduced | cytosol | 1.2.1.5 | WP_076483294.1 or WP_076484792.1 or WP_076485690.1 | -
Aldehyde dehydrogenase (acetaldehyde, NADP) | Acetaldehyde + H2O + Nicotinamide adenine dinucleotide phosphate -> Acetate + 2 H+ + Nicotinamide adenine dinucleotide phosphate - reduced | cytosol | 1.2.1.5 | WP_076484792.1 | -
Sucrose hydrolyzing enzyme | H2O + Sucrose -> D-Fructose + D-Glucose | cytosol | 3.2.1.48 | WP_076483611.1 | -
UDPglucose 4-epimerase | UDPglucose <-> UDPgalactose | cytosol | 5.1.3.2 | WP_076486414.1 | -
Uridine hydrolase | H2O + Uridine -> D-Ribose + Uracil | cytosol | 3.2.2.3 | WP_076484628.1 | -
Xylose isomerase | D-Xylose <-> D-Xylulose | cytosol | 5.3.1.5 | WP_076484365.1 | -
Xylulokinase | ATP + D-Xylulose -> ADP + H+ + D-Xylulose 5-phosphate | cytosol | 2.7.1.17 | WP_076484364.1 or WP_076485532.1 | -
Gamma-glutamyl-gamma aminobutyric acid dehydrogenase | Gamma-glutamyl-gamma-butyraldehyde + H2O + Nicotinamide adenine dinucleotide phosphate <-> Gamma-glutamyl-gamma aminobutyric acid + 2 H+ + Nicotinamide adenine dinucleotide phosphate - reduced | cytosol | 1.2.1.- | - | -
Gamma-glutamyl-gamma-aminobutyric acid hydrolase | Gamma-glutamyl-gamma aminobutyric acid + H2O -> 4-Aminobutanoate + L-Glutamate | cytosol | 3.5.1.94 | WP_076485627.1 | -
Gamma glutamyl putrescine synthase | ATP + L-Glutamate + Putrescine -> ADP + Gamma-glutamyl-putrescine + H+ + Phosphate | cytosol | 6.3.1.11 | WP_076485004.1 | -
Gamma glutamyl putrescine oxidase | Gamma-glutamyl-putrescine + H2O + O2 -> Gamma-glutamyl-gamma-butyraldehyde + Hydrogen peroxide + Ammonium | cytosol | - | WP_076485008.1 | -
Trehalose-6-phosphate hydrolase | H2O + Alpha,alpha'-Trehalose 6-phosphate -> D-Glucose 6-phosphate + D-Glucose | cytosol | 3.2.1.93 | WP_076483441.1 or WP_076483611.1 | -
Alpha,alpha-trehalose-phosphate synthase (UDP-forming) | D-Glucose 6-phosphate + UDPglucose -> H+ + Alpha,alpha'-Trehalose 6-phosphate + UDP | cytosol | 2.4.1.15 | WP_076486235.1 | -
Trehalose-phosphatase | H2O + Alpha,alpha'-Trehalose 6-phosphate -> Phosphate + Trehalose | cytosol | 3.1.3.12 | WP_076486235.1 or WP_083952299.1 | -
Alpha,alpha-trehalase | H2O + Trehalose -> 2 D-Glucose | cytosol | 3.2.1.28 | - | -

Subsystem: Alternate Carbon Metabolism